lipid metabolism > galactolipid synthesis
Eucalyptus grandis, MapMan bin assignment (MapMan 3, Phytozome 201)

Identifier: 11.10.1002
Parent bin: lipid metabolism > glycolipid synthesis

Genes assigned to this bin (1):
- digalactosylglycerol
